# Citrate cycle (TCA cycle) - Lactobacillus gasseri ATCC 33323
KEGG pathway lga00020
Organism: Lactobacillus gasseri ATCC 33323 (Prokaryotes > Bacteria > Bacilli > Lactobacillus)
Projected from a reference pathway through KEGG orthologs, so not all of it need apply to this organism.
Class: Metabolism > Carbohydrate metabolism

[Reactions]
Fumarate <=> (S)-Malate. (S)-Malate <=> Fumarate + H2O (R01082, EC 4.2.1.2). Catalysed by fumarate hydratase, class II: LGAS_0847.
Oxaloacetate => Phosphoenolpyruvate. ATP + Oxaloacetate <=> ADP + Phosphoenolpyruvate + CO2 (R00341, EC 4.1.1.49). Catalysed by phosphoenolpyruvate carboxykinase (ATP): LGAS_0152.
